# Photosynthesis > calvin cycle > ribulose-1,5-bisphosphat carboxylase/oxygenase (RuBisCo) activity > RuBisCo assembly > auxiliary co-chaperone (CPN10)

Organism: Digitaria exilis
Source: MapMan bin assignment (PLAZA 5.0)

Genes assigned to this bin (2):
- Dexi9B01G0027470
- Dexi9A01G0028580

Identifier: 1.2.1.2.3
Parent bin: Photosynthesis > calvin cycle > ribulose-1,5-bisphosphat carboxylase/oxygenase (RuBisCo) activity > RuBisCo assembly
